Chromatin organisation > nucleosome remodeling > ISWI chromatin remodeling complexes > ISWI-CRA complex > component ARID5
Chara braunii, MapMan bin assignment (PLAZA 5.0)

Identifier: 12.4.2.3.2
Parent bin: Chromatin organisation > nucleosome remodeling > ISWI chromatin remodeling complexes > ISWI-CRA complex

Genes assigned to this bin (1):
- CBR_g66811
